MapMan bin: RNA processing > RNA 5'-end capping > CBP80-CBP20 mRNA Cap-Binding complex (CBC)
Species: Oropetium thomaeum
Database: MapMan bin assignment (PLAZA 5.0)
Identifier: 16.1.3
Parent bin: RNA processing > RNA 5'-end capping
Child terms with annotated genes: RNA processing > RNA 5'-end capping > CBP80-CBP20 mRNA Cap-Binding complex (CBC) > component CBP80 (1); RNA processing > RNA 5'-end capping > CBP80-CBP20 mRNA Cap-Binding complex (CBC) > component CBP20 (1)

RNA processing > RNA 5'-end capping > CBP80-CBP20 mRNA Cap-Binding complex (CBC) > component CBP80 (1):
Ot_Chr4_g01298

RNA processing > RNA 5'-end capping > CBP80-CBP20 mRNA Cap-Binding complex (CBC) > component CBP20 (1):
Ot_Chr1_g02742
